Organism: Blattabacterium cuenoti STAT. Proteins placed by automatic annotation (unreviewed entries).

Sub-pathway: (S)-dihydroorotate from bicarbonate
Step 1 of 3: carbamoyl-phosphate synthase (glutamine-hydrolyzing) (EC 6.3.5.5); glutaminase (EC 3.5.1.2). Genes: carA (STAT_329, A0A224ABL7)
  hydrogencarbonate + L-glutamine + 2 ATP + H2O = carbamoyl phosphate + L-glutamate + 2 ADP + phosphate + 2 H(+) [RHEA:18633]
  L-glutamine + H2O = L-glutamate + NH4(+) [RHEA:15889]

Sub-pathway: UMP from orotate
Step 1 of 2: orotate phosphoribosyltransferase (EC 2.4.2.10). Genes: pyrF (STAT_126, A0A224AJM4)
  orotidine 5'-phosphate + diphosphate = orotate + 5-phospho-alpha-D-ribose 1-diphosphate [RHEA:10380]

Not placed at a step:
Member: dihydroorotate oxidase (fumarate) (EC 1.3.98.1). Genes: pyrD (STAT_125, A0A224AI54)
  (S)-dihydroorotate + fumarate = orotate + succinate [RHEA:30059]

Pathway: UMP biosynthesis via de novo pathway (pyrimidine metabolism) in Blattabacterium cuenoti STAT.
